Organism: Halotalea alkalilenta IHB B 13600, genome GCF_001648175.1 (Gammaproteobacteria); 7 of 9 orthologous groups of one pathway present.

- NadB, Aspartate oxidase (COG0029; EC 1.4.3.16): A5892_RS02460 (WP_064121450.1, 545 aa), A5892_RS09350 (WP_064122567.1, 550 aa)
- NadA, Quinolinate synthase (COG0379; EC 2.5.1.72): A5892_RS02455 (WP_064121449.1, 421 aa)
- NadC, Nicotinate-nucleotide pyrophosphorylase (COG0157; EC 2.4.2.19): A5892_RS02465 (WP_150123458.1, 286 aa)
- PncB, Nicotinate phosphoribosyltransferase (COG1488; EC 6.3.4.21): A5892_RS17620 (WP_064123902.1, 389 aa)
- NadD, Nicotinate mononucleotide adenylyltransferase (COG1057; EC 2.7.7.18): A5892_RS10705 (WP_064122795.1, 214 aa)
- NadE, NAD+ synthase (COG0171; EC 6.3.1.5): A5892_RS16310 (WP_064123683.1, 279 aa), A5892_RS19130 (WP_064124135.1, 550 aa)
- PncC, Nicotinamide mononucleotide deamidase (COG1546; EC 3.5.1.42): A5892_RS06605 (WP_064122128.1, 168 aa)
Not found in this genome: NadR (COG1056), NadR3 (COG3172)

Pathway or system: NAD biosynthesis.
